L-cysteine biosynthesis in Rugamonas brunnea

Class: Amino-acid biosynthesis. Proteins placed by automatic annotation (unreviewed entries).

Sub-pathway: L-cysteine from L-serine
Step 2 of 2: cysteine synthase (EC 2.5.1.47). Genes: cysM (H3H37_08380, A0A7W2ERA3), cysK (H3H37_18390, A0A7W2EUY7)
  O-acetyl-L-serine + hydrogen sulfide = L-cysteine + acetate [RHEA:14829]
